Purine metabolism - Sphingomonas degradans CJ20
KEGG pathway sder00230
Organism: Sphingomonas degradans CJ20
Derived from the reference map by orthology, which does not show that the pathway is active here.
Only part of this genome's gene assignments is listed here.
Class: Metabolism > Nucleotide metabolism

Reactions:
  5'-Phosphoribosyl-N-formylglycinamide => 2-(Formamido)-N1-(5'-phosphoribosyl)acetamidine. ATP + 5'-Phosphoribosyl-N-formylglycinamide + L-Glutamine + H2O <=> ADP + Orthophosphate + 2-(Formamido)-N1-(5'-phosphoribosyl)acetamidine + L-Glutamate (R04463, EC 6.3.5.3). Catalysed by phosphoribosylformylglycinamidine synthase subunit PurL: purL (ACG3SL_13855).
  2-(Formamido)-N1-(5'-phosphoribosyl)acetamidine => Aminoimidazole ribotide. ATP + 2-(Formamido)-N1-(5'-phosphoribosyl)acetamidine <=> ADP + Orthophosphate + Aminoimidazole ribotide (R04208, EC 6.3.3.1). Catalysed by phosphoribosylformylglycinamidine cyclo-ligase: purM (ACG3SL_07385).
  Hypoxanthine => Xanthine. Hypoxanthine + NAD+ + H2O <=> Xanthine + NADH + H+ (R01768, EC 1.17.1.4). Catalysed by xanthine dehydrogenase YagR molybdenum-binding subunit: paoC (ACG3SL_15375); xanthine dehydrogenase YagT iron-sulfur-binding subunit: paoA (ACG3SL_15365).
  Xanthine => Urate. Xanthine + NAD+ + H2O <=> Urate + NADH + H+ (R02103, EC 1.17.1.4). Catalysed by xanthine dehydrogenase YagR molybdenum-binding subunit: paoC; xanthine dehydrogenase YagT iron-sulfur-binding subunit: paoA.
  Xanthosine 5'-phosphate => GMP. ATP + Xanthosine 5'-phosphate + Ammonia <=> AMP + Diphosphate + GMP (R01230, EC 6.3.5.2). Catalysed by GMP synthase (glutamine-hydrolysing): guaA (ACG3SL_13945).
  Xanthosine 5'-phosphate => GMP. ATP + Xanthosine 5'-phosphate + L-Glutamine + H2O <=> AMP + Diphosphate + GMP + L-Glutamate (R01231, EC 6.3.5.2). Catalysed by GMP synthase (glutamine-hydrolysing): guaA.
  ATP => AMP. ATP + H2O <=> AMP + Diphosphate (R00087, EC 3.6.1.9). Catalysed by nucleoside triphosphate diphosphatase: mazG (ACG3SL_07505).
  GTP => GMP. GTP + H2O <=> GMP + Diphosphate (R00426, EC 3.6.1.9). Catalysed by nucleoside triphosphate diphosphatase: mazG.
  ITP => IMP. ITP + H2O <=> IMP + Diphosphate (R00720, EC 3.6.1.66, 3.6.1.8). Catalysed by nucleoside triphosphate diphosphatase: mazG.
  Sulfate => Adenylyl sulfate. ATP + Sulfate <=> Diphosphate + Adenylyl sulfate (R00529, EC 2.7.7.4). Catalysed by sulfate adenylyltransferase subunit 2: cysD (ACG3SL_03260).

Modules complete in this genome:
  De novo purine biosynthesis, PRPP + glutamine => IMP (M00048)
